# External stimuli response > light

Organism: Chara braunii
Source: MapMan bin assignment (PLAZA 5.0)

External stimuli response > light > red/far red light (4):
CBR_g11910, CBR_g23784, CBR_g52258, bHLH004

External stimuli response > light > UV-A/blue light (6):
CBR_g22347, CBR_g38248, CBR_g44329, CBR_g44332, CBR_g6351, CBR_g905

External stimuli response > light > UV-B light (1):
CBR_g22875

Identifier: 26.1
Parent bin: External stimuli response
Child terms with annotated genes: External stimuli response > light > red/far red light (4); External stimuli response > light > UV-A/blue light (6); External stimuli response > light > UV-B light (1)
